UDP-N-acetyl-alpha-D-glucosamine biosynthesis in Streptococcus troglodytae

Class: Nucleotide-sugar biosynthesis. Proteins placed by automatic annotation (unreviewed entries).

Sub-pathway: UDP-N-acetyl-alpha-D-glucosamine from N-acetyl-alpha-D-glucosamine 1-phosphate
Step 1 of 1: UDP-N-acetylglucosamine diphosphorylase (EC 2.7.7.23); glucosamine-1-phosphate N-acetyltransferase (EC 2.3.1.157). Genes: glmU (SRT_04940, A0A1L7LHQ9)
  N-acetyl-alpha-D-glucosamine 1-phosphate + UTP + H(+) = UDP-N-acetyl-alpha-D-glucosamine + diphosphate [RHEA:13509]
  alpha-D-glucosamine 1-phosphate + acetyl-CoA = N-acetyl-alpha-D-glucosamine 1-phosphate + CoA + H(+) [RHEA:13725]
